1-deoxy-D-xylulose 5-phosphate biosynthesis in Shimia thalassica

Class: Metabolic intermediate biosynthesis. Proteins placed by automatic annotation (unreviewed entries).

Sub-pathway: 1-deoxy-D-xylulose 5-phosphate from D-glyceraldehyde 3-phosphate and pyruvate
Step 1 of 1: 1-deoxy-D-xylulose-5-phosphate synthase (EC 2.2.1.7). Genes: dxs (PH7735_03195, A0A0P1IE55)
  D-glyceraldehyde 3-phosphate + pyruvate + H(+) = 1-deoxy-D-xylulose 5-phosphate + CO2 [RHEA:12605]
